Protein translocation > nucleus > nucleocytoplasmic transport > cargo receptor activities > export karyopherin (XPO3/XPOT)
Trifolium pratense, MapMan bin assignment (PLAZA 5.0)

Identifier: 23.5.1.2.11
Parent bin: Protein translocation > nucleus > nucleocytoplasmic transport > cargo receptor activities

Genes assigned to this bin (1):
- TPR.G28874
